Bacterial cellulose biosynthesis in Oleomonas cavernae

Class: Glycan metabolism. Proteins placed by automatic annotation (unreviewed entries).

Member: cellulose synthase (UDP-forming) (EC 2.4.1.12). Genes: D3874_13630 (A0A418WD39)
  [(1->4)-beta-D-glucosyl](n) + UDP-alpha-D-glucose = [(1->4)-beta-D-glucosyl](n+1) + UDP + H(+) [RHEA:19929]
